A KEGG organism pathway
Organism: Tateyamaria sp. SN3-11 (Prokaryotes > Bacteria > Alphaproteobacteria > Tateyamaria)
The steps and any description are KEGG's general ones. This genome's genes are matched to them by orthology.
Only part of this genome's gene assignments is listed here.

[Reactions]
L-Tyrosine => L-Tyrosyl-tRNA(Tyr). ATP + L-Tyrosine + tRNA(Tyr) <=> AMP + Diphosphate + L-Tyrosyl-tRNA(Tyr) (R02918, EC 6.1.1.1). Catalysed by tyrosyl-tRNA synthetase: tyrS (ACMHLQ_23555).
L-Arginine => L-Arginyl-tRNA(Arg). ATP + L-Arginine + tRNA(Arg) <=> AMP + Diphosphate + L-Arginyl-tRNA(Arg) (R03646, EC 6.1.1.19). Catalysed by arginyl-tRNA synthetase: argS (ACMHLQ_21435).
L-Asparaginyl-tRNA(Asn) => L-Aspartyl-tRNA(Asn). L-Asparaginyl-tRNA(Asn) + L-Glutamate + Orthophosphate + ADP <=> L-Aspartyl-tRNA(Asn) + L-Glutamine + ATP + H2O (R04212, EC 6.3.5.6). Catalysed by aspartyl-tRNA(Asn)/glutamyl-tRNA(Gln) amidotransferase subunit B: gatB (ACMHLQ_20450); aspartyl-tRNA(Asn)/glutamyl-tRNA(Gln) amidotransferase subunit C: gatC (ACMHLQ_05265).
L-Cysteine => L-Cysteinyl-tRNA(Cys). ATP + L-Cysteine + tRNA(Cys) <=> AMP + Diphosphate + L-Cysteinyl-tRNA(Cys) (R03650, EC 6.1.1.16). Catalysed by cysteinyl-tRNA synthetase: cysS (ACMHLQ_21355).
Glutaminyl-tRNA => L-Glutamyl-tRNA(Gln). Glutaminyl-tRNA + L-Glutamate + Orthophosphate + ADP <=> L-Glutamyl-tRNA(Gln) + L-Glutamine + ATP + H2O (R03905, EC 6.3.5.7). Catalysed by aspartyl-tRNA(Asn)/glutamyl-tRNA(Gln) amidotransferase subunit B: gatB; aspartyl-tRNA(Asn)/glutamyl-tRNA(Gln) amidotransferase subunit C: gatC.
Glycine => Glycyl-tRNA(Gly). ATP + Glycine + tRNA(Gly) <=> AMP + Diphosphate + Glycyl-tRNA(Gly) (R03654, EC 6.1.1.14). Catalysed by glycyl-tRNA synthetase beta chain: glyS (ACMHLQ_04315).
L-Histidine => L-Histidyl-tRNA(His). ATP + L-Histidine + tRNA(His) <=> AMP + Diphosphate + L-Histidyl-tRNA(His) (R03655, EC 6.1.1.21). Catalysed by histidyl-tRNA synthetase: hisS (ACMHLQ_06665).
L-Isoleucine => L-Isoleucyl-tRNA(Ile). ATP + L-Isoleucine + tRNA(Ile) <=> AMP + Diphosphate + L-Isoleucyl-tRNA(Ile) (R03656, EC 6.1.1.5). Catalysed by isoleucyl-tRNA synthetase: ileS (ACMHLQ_05870).
L-Leucine => L-Leucyl-tRNA. ATP + L-Leucine + tRNA(Leu) <=> AMP + Diphosphate + L-Leucyl-tRNA (R03657, EC 6.1.1.4). Catalysed by leucyl-tRNA synthetase: leuS (ACMHLQ_13760).
L-Methionyl-tRNA + 10-Formyltetrahydrofolate <=> Tetrahydrofolate + N-Formylmethionyl-tRNA (R03940, EC 2.1.2.9). Catalysed by methionyl-tRNA formyltransferase: fmt (ACMHLQ_15445).
L-Phenylalanine => L-Phenylalanyl-tRNA(Phe). ATP + L-Phenylalanine + tRNA(Phe) <=> AMP + Diphosphate + L-Phenylalanyl-tRNA(Phe) (R03660, EC 6.1.1.20). Catalysed by phenylalanyl-tRNA synthetase alpha chain: pheS (ACMHLQ_14660); phenylalanyl-tRNA synthetase beta chain: pheT (ACMHLQ_14680).
L-Proline => L-Prolyl-tRNA(Pro). ATP + L-Proline + tRNA(Pro) <=> AMP + Diphosphate + L-Prolyl-tRNA(Pro) (R03661, EC 6.1.1.15). Catalysed by prolyl-tRNA synthetase: proS (ACMHLQ_04950).
L-Serine => L-Seryl-tRNA(Ser). ATP + L-Serine + tRNA(Ser) <=> AMP + Diphosphate + L-Seryl-tRNA(Ser) (R03662, EC 6.1.1.11). Catalysed by seryl-tRNA synthetase: serS (ACMHLQ_03890).
L-Threonine => L-Threonyl-tRNA(Thr). ATP + L-Threonine + tRNA(Thr) <=> AMP + Diphosphate + L-Threonyl-tRNA(Thr) (R03663, EC 6.1.1.3). Catalysed by threonyl-tRNA synthetase: thrS (ACMHLQ_04745).
L-Tryptophan => L-Tryptophanyl-tRNA(Trp). ATP + L-Tryptophan + tRNA(Trp) <=> AMP + Diphosphate + L-Tryptophanyl-tRNA(Trp) (R03664, EC 6.1.1.2). Catalysed by tryptophanyl-tRNA synthetase: trpS (ACMHLQ_09550).
L-Aspartate => L-Aspartyl-tRNA(Asp). tRNA(Asp) + L-Aspartate + ATP <=> L-Aspartyl-tRNA(Asp) + Diphosphate + AMP (R05577, EC 6.1.1.12). Catalysed by aspartyl-tRNA synthetase: aspS (ACMHLQ_09625).
L-Glutamate => L-Glutamyl-tRNA(Glu). tRNA(Glu) + L-Glutamate + ATP <=> L-Glutamyl-tRNA(Glu) + Diphosphate + AMP (R05578, EC 6.1.1.17). Catalysed by glutamyl-tRNA synthetase: gltX (ACMHLQ_09305), gltX (ACMHLQ_21210).
L-Serine => L-Seryl-tRNA(Sec). ATP + L-Serine + tRNA(Sec) <=> AMP + Diphosphate + L-Seryl-tRNA(Sec) (R08218, EC 6.1.1.11). Catalysed by seryl-tRNA synthetase: serS.

The pathway described above: Aminoacyl-tRNA biosynthesis - Tateyamaria sp. SN3-11
KEGG pathway tate00970
Class: Genetic Information Processing > Translation
